Organism: Leucothrix pacifica. Proteins placed by automatic annotation (unreviewed entries).

Sub-pathway: L-glutamate from L-proline
Step 2 of 2: L-glutamate gamma-semialdehyde dehydrogenase (EC 1.2.1.88); proline dehydrogenase (EC 1.5.5.2). Genes: DKW60_14855 (A0A317CBI4)
  L-glutamate 5-semialdehyde + NAD(+) + H2O = L-glutamate + NADH + 2 H(+) [RHEA:30235]
  L-proline + a quinone = (S)-1-pyrroline-5-carboxylate + a quinol + H(+) [RHEA:23784]

Pathway: L-proline degradation into L-glutamate (amino-acid degradation) in Leucothrix pacifica.
